Drug metabolism - cytochrome P450 - Onychostoma macrolepis
KEGG pathway omc00982
Organism: Onychostoma macrolepis (Eukaryotes > Animals > Fishes > Cypriniformes)
The steps and any description are KEGG's general ones. This genome's genes are matched to them by orthology.
Class: Metabolism > Xenobiotics biodegradation and metabolism

Reactions
- Morphine (BAN) => Morphine-3-glucuronide. Morphine + UDP-glucuronate <=> Morphine-3-glucuronide + UDP (R08262, EC 2.4.1.17). Catalysed by glucuronosyltransferase: 131540589, 131540591, 131541076, 131541436, ugt5d1 (131548408), ugt5f1 (131524118), ugt5g2 (131548805), 131548924, 131548927, 131548929, 131532995, ugt5a2 (131534667), ugt5a1 (131534668), ugt5a5 (131534669), 131535841, 131535864, 131535873, ugt5g1 (131544101), ugt5e1 (131545221), 131546878, 131546880, 131546904, 131546905, 131540390.
- Morphine (BAN) => Morphine-6-glucuronide. Morphine + UDP-glucuronate <=> Morphine-6-glucuronide + UDP (R08263, EC 2.4.1.17). Catalysed by glucuronosyltransferase: 131540589, 131540591, 131541076, 131541436, ugt5d1, ugt5f1, ugt5g2, 131548924, 131548927, 131548929, 131532995, ugt5a2, ugt5a1, ugt5a5, 131535841, 131535864, 131535873, ugt5g1, ugt5e1, 131546878, 131546880, 131546904, 131546905, 131540390.
- Codeine (USP) => Codeine-6-glucuronide. UDP-glucuronate + Codeine <=> UDP + Codeine-6-glucuronide (R08261, EC 2.4.1.17). Catalysed by glucuronosyltransferase: 131540589, 131540591, 131541076, 131541436, ugt5d1, ugt5f1, ugt5g2, 131548924, 131548927, 131548929, 131532995, ugt5a2, ugt5a1, ugt5a5, 131535841, 131535864, 131535873, ugt5g1, ugt5e1, 131546878, 131546880, 131546904, 131546905, 131540390.
- Tamoxifen (INN) => Tamoxifen N-oxide. Tamoxifen + Oxygen + NADPH + H+ <=> Tamoxifen N-oxide + NADP+ + H2O (R08266, EC 1.14.13.8). Catalysed by dimethylaniline monooxygenase (N-oxide forming) / hypotaurine monooxygenase: 131526669, 131526717, 131526718, 131527547, 131527680.
- Aldophosphamide => 4-Glutathionyl cyclophosphamide. Aldophosphamide + Glutathione <=> 4-Glutathionyl cyclophosphamide + H2O (R08280, EC 2.5.1.18). Catalysed by glutathione S-transferase: 131540808, 131541018, 131541167, 131526154, 131526298, mgst3a (131526578), mgst3b (131551701), gsta.1 (131552225), 131545469, 131545470, 131552634, 131552776, gstt1b (131528784), gstt1a (131545801), mgst2 (131552947), mgst1.1 (131539481), mgst1.2 (131539482); glutathione S-transferase kappa 1: 131522392; glutathione S-transferase P: gstp1.2 (131553102).
- Aldophosphamide => Alcophosphamide. Aldophosphamide + NADH + H+ <=> Alcophosphamide + NAD+ (R08281, EC 1.1.1.1). Catalysed by S-(hydroxymethyl)glutathione dehydrogenase / alcohol dehydrogenase: adh8a (131551802), 131551803, zgc:77938 (131553172), adh5l (131553173), adh5 (131553447).
- Aldophosphamide => Carboxyphosphamide. Aldophosphamide + NAD+ + H2O <=> Carboxyphosphamide + NADH + H+ (R08282, EC 1.2.1.5). Catalysed by aldehyde dehydrogenase (NAD(P)+): aldh3b1 (131536416).
- Aldophosphamide => Carboxyphosphamide. Aldophosphamide + NADP+ + H2O <=> Carboxyphosphamide + NADPH + H+ (R08283, EC 1.2.1.5). Catalysed by aldehyde dehydrogenase (NAD(P)+): aldh3b1.
- 2-Phenyl-1,3-propanediol monocarbamate => 3-Carbamoyl-2-phenylpropionaldehyde. 2-Phenyl-1,3-propanediol monocarbamate + NAD+ <=> 3-Carbamoyl-2-phenylpropionaldehyde + NADH + H+ (R08306, EC 1.1.1.1). Catalysed by S-(hydroxymethyl)glutathione dehydrogenase / alcohol dehydrogenase: adh8a, 131551803, zgc:77938, adh5l, adh5.
- 3-Carbamoyl-2-phenylpropionaldehyde => 3-Carbamoyl-2-phenylpropionic acid. 3-Carbamoyl-2-phenylpropionaldehyde + NAD+ + H2O <=> 3-Carbamoyl-2-phenylpropionic acid + NADH + H+ (R08307, EC 1.2.1.5). Catalysed by aldehyde dehydrogenase (NAD(P)+): aldh3b1.
- 4-Hydroxy-5-phenyltetrahydro-1,3-oxazin-2-one => 5-Phenyl-1,3-oxazinane-2,4-dione. 4-Hydroxy-5-phenyltetrahydro-1,3-oxazin-2-one + NAD+ <=> 5-Phenyl-1,3-oxazinane-2,4-dione + NADH + H+ (R08310, EC 1.1.1.1). Catalysed by S-(hydroxymethyl)glutathione dehydrogenase / alcohol dehydrogenase: adh8a, 131551803, zgc:77938, adh5l, adh5.
- Didemethylcitalopram => Citalopram aldehyde. Didemethylcitalopram + H2O + Oxygen <=> Citalopram aldehyde + Ammonia + Hydrogen peroxide (R08348, EC 1.4.3.4). Catalysed by monoamine oxidase: si:ch211-127i16.2 (131547965), maoa (131547269).
- Citalopram aldehyde => Citalopram propionic acid. Citalopram aldehyde + H2O + Oxygen <=> Citalopram propionic acid + Hydrogen peroxide (R08349, EC 1.2.3.1). Catalysed by aldehyde oxidase: aox5 (131529641), aox6 (131529646).
- Demethylcitalopram => Citalopram aldehyde. Demethylcitalopram + Oxygen + H2O <=> Citalopram aldehyde + Methylamine + Hydrogen peroxide (R08347, EC 1.4.3.4). Catalysed by monoamine oxidase: si:ch211-127i16.2, maoa.
- Citalopram (USP/INN) => Citalopram aldehyde. Citalopram + Oxygen + H2O <=> Citalopram aldehyde + Dimethylamine + Hydrogen peroxide (R08346, EC 1.4.3.4). Catalysed by monoamine oxidase: si:ch211-127i16.2, maoa.

Compounds on the reference map, across all species
Acrolein; Morphine; Hydroxytamoxifen; Codeine; Chloroacetaldehyde; Carbamazepine; Ifosfamide; Lidocaine; Tamoxifen; Methadone; Valproic acid; Oxcarbazepine; 10-Hydroxycarbazepine; Dihydroxycarbazepine; Carbamazepine-10,11-epoxide; Felbamate; Citalopram; 4-Hydroxycyclophosphamide; 4-Ketocyclophosphamide; Aldophosphamide; Carboxyphosphamide; Phosphoramide mustard; Cyclophosphamide; Levomethadyl acetate; 2,6-Dimethylaniline; 4-Glutathionyl cyclophosphamide; Normorphine; alpha-Hydroxytamoxifen; Tamoxifen N-oxide; N-Desmethyltamoxifen; Endoxifen; N,N-Didesmethyltamoxifen; alpha-Hydroxy-N-desmethyltamoxifen; Dechloroethylcyclophosphamide; Alcophosphamide; Nornitrogen mustard; 4-Hydroxyifosfamide; 4-Ketoifosfamide; 2-Dechloroethylifosfamide; Aldoifosfamide; Carboxyifosfamide; Alcoifosfamide; Isophosphoramide mustard; 3-Hydroxylidocaine; Monoethylglycinexylidide; Glycinexylidide; 4-Hydroxy-2,6-dimethylaniline; 2-Amino-3-methylbenzoate; 3-Hydroxymonoethylglycinexylidide; Norcodeine; Codeine-6-glucuronide; Morphine-6-glucuronide; 2-Hydroxyfelbamate; p-Hydroxyfelbamate; 2-Phenyl-1,3-propanediol monocarbamate; 3-Carbamoyl-2-phenylpropionaldehyde; 3-Carbamoyl-2-phenylpropionic acid; Atropaldehyde; 4-Hydroxy-5-phenyltetrahydro-1,3-oxazin-2-one; 5-Phenyl-1,3-oxazinane-2,4-dione; 2-Hydroxycarbamazepine; 3-Hydroxycarbamazepine; 2,3-Dihydroxycarbamazepine; 2-Hydroxyiminostilbene; 2H-Dibenz[b,f]azepin-2-one; Carbamazepine-o-quinone; Citalopram N-oxide; Demethylcitalopram; Didemethylcitalopram; Citalopram propionic acid; Citalopram aldehyde; Morphine-3-glucuronide; 2-n-Propyl-4-pentenoic acid; 4-Hydroxyvalproic acid; 5-Hydroxyvalproic acid; 3-Hydroxyvalproic acid; 3-Oxovalproic acid; 2-n-Propyl-2-pentenoic acid; 2-n-Propyl-3-pentenoic acid; 2-n-Propyl-4-oxopentanoic acid; 2-Propyl-2,4-pentadienoic acid; 2-Propylsuccinic acid; 2-Propylglutaric acid; 2-Ethylidene-1,5-dimethyl-3,3-diphenylpyrrolidine; 2-Ethyl-5-methyl-3,3-diphenyl-1-pyrroline; L-alpha-Acetyl-N-normethadol; L-alpha-Acetyl-N,N-dinormethadol
